# Lysine degradation - Listeria seeligeri
KEGG pathway lsg00310
Organism: Listeria seeligeri (Prokaryotes > Bacteria > Bacilli > Listeria)
Derived from the reference map by orthology, which does not show that the pathway is active here.
Class: Metabolism > Amino acid metabolism

## Reactions
- 5-Oxopentanoate <=> Glutarate. 5-Oxopentanoate + NAD+ + H2O <=> Glutarate + NADH + H+ (R02401, EC 1.2.1.20). Catalysed by succinate-semialdehyde dehydrogenase / glutarate-semialdehyde dehydrogenase: lse_0816.
- Acetoacetyl-CoA => Acetyl-CoA. 2 Acetyl-CoA <=> CoA + Acetoacetyl-CoA (R00238, EC 2.3.1.9). Catalysed by acetyl-CoA C-acetyltransferase: lse_1333.
- Enzyme N6-(dihydrolipoyl)lysine => Enzyme N6-(lipoyl)lysine. Enzyme N6-(dihydrolipoyl)lysine + NAD+ <=> Enzyme N6-(lipoyl)lysine + NADH + H+ (R07618, EC 1.8.1.4). Catalysed by dihydrolipoyl dehydrogenase: lse_1287, pdhD (lse_0949).
- D-Lysine <=> 6-Amino-2-oxohexanoate. D-Lysine + 2-Oxo acid <=> 6-Amino-2-oxohexanoate + D-Amino acid (R02851, EC 2.6.1.21). Catalysed by D-alanine transaminase: daaA (lse_1540).
